Amino acid metabolism > biosynthesis > glutamate family > histidine > histidinol-phosphate phosphatase
Petunia axillaris, MapMan bin assignment (PLAZA 5.0)

Identifier: 4.1.1.2.8
Parent bin: Amino acid metabolism > biosynthesis > glutamate family > histidine

Genes assigned to this bin (3):
- Peaxi162Scf00016g00435
- Peaxi162Scf01112g00011
- Peaxi162Scf01049g00011
